Organism: Oropetium thomaeum
Source: MapMan bin assignment (PLAZA 5.0)

Genes assigned to this bin (1):
- Ot_Chr4_g07562

MapMan bin: Coenzyme metabolism > iron-sulfur cluster assembly machinery > cytosolic CIA system > transfer phase > assembly factor (NAR1)
Identifier: 7.11.3.2.4
Parent bin: Coenzyme metabolism > iron-sulfur cluster assembly machinery > cytosolic CIA system > transfer phase
